Archaeal ribosomal proteins in Emergencia timonensis CE91-St48

Genome GCF_022845775.1 (Clostridia); 1 of 33 orthologous groups present.

- Rpl7Ae, Ribosomal protein L7Ae (RNA K-turn-binding protein) (COG1358): MWM00_RS08000 (WP_067542750.1, 108 aa)
Not found in this genome: RPP1A (COG2058), RPL13 (COG4352), RPL14A (COG2163), RPL15A (COG1632), RPL18A (COG1727), RPL19A (COG2147), RPL20A (COG2157), RPL21A (COG2139), RPL24A (COG2075), RPL30E (COG1911), RPL31A (COG2097), Rpl32e (COG1717), RPL34A (COG2174), Rpl35A (COG2451), RPL43A (COG1997), RPL37A (COG2126), RPL39 (COG2167), RPL40A (COG1552), RPL42A (COG1631), RPS3A (COG1890), RPS4A (COG1471), RPS6A (COG2125), RPS8A (COG2007), RPS17A (COG1383), RPS19A (COG2238), RPS24A (COG2004), RPS25 (COG4901), RPS26B (COG4830), RPS27ae (COG1998), RPS27A (COG2051), RPS28A (COG2053), RPS30 (COG4919)
